FoF1-type ATP synthase in Labrenzia CP4

Genome GCF_001579905.1 (Alphaproteobacteria); 9 of 12 orthologous groups present.

- AtpA, FoF1-type ATP synthase, alpha subunit (COG0056; EC 7.1.2.2): ACP90_RS25520 (WP_062490794.1, 509 aa)
  ATP + H2O + 4 H(+)(in) = ADP + phosphate + 5 H(+)(out)
- AtpD, FoF1-type ATP synthase, beta subunit (COG0055; EC 7.1.2.2): ACP90_RS25510 (WP_173013971.1, 477 aa)
  ATP + H2O + 4 H(+)(in) = ADP + phosphate + 5 H(+)(out)
- AtpG, FoF1-type ATP synthase, gamma subunit (COG0224; EC 7.1.2.2): ACP90_RS25515 (WP_062490793.1, 294 aa)
  ATP + H2O + 4 H(+)(in) = ADP + phosphate + 5 H(+)(out)
- AtpH, FoF1-type ATP synthase, delta subunit (COG0712; EC 7.1.2.2): ACP90_RS25525 (WP_022998997.1, 186 aa)
  ATP + H2O + 4 H(+)(in) = ADP + phosphate + 5 H(+)(out)
- AtpC, FoF1-type ATP synthase, epsilon subunit (COG0355; EC 7.1.2.2): ACP90_RS25505 (WP_022998993.1, 136 aa)
  ATP + H2O + 4 H(+)(in) = ADP + phosphate + 5 H(+)(out)
- AtpB, FoF1-type ATP synthase, membrane subunit a (COG0356; EC 7.1.2.2): ACP90_RS22695 (WP_023001969.1, 249 aa)
  ATP + H2O + 4 H(+)(in) = ADP + phosphate + 5 H(+)(out)
- AtpF, FoF1-type ATP synthase, membrane subunit b or b' (COG0711; EC 7.1.2.2): ACP90_RS22680 (WP_023001967.1, 159 aa), ACP90_RS22685 (WP_023001968.1, 186 aa)
  ATP + H2O + 4 H(+)(in) = ADP + phosphate + 5 H(+)(out)
- AtpE, FoF1-type ATP synthase, membrane subunit c/Archaeal/vacuolar-type H+-ATPase, subunit K (COG0636; EC 7.1.2.2): ACP90_RS22690 (WP_006935776.1, 74 aa), ACP90_RS26970 (WP_006939055.1, 149 aa)
  ATP + H2O + 4 H(+)(in) = ADP + phosphate + 5 H(+)(out)
- AtpZ, FoF1-type ATP synthase AtpZ/Atp1/AtpQ subunit, putative Ca2+/Mg2+ transporter (COG5336; EC 7.1.2.2): ACP90_RS22700 (WP_062490210.1, 128 aa)
  ATP + H2O + 4 H(+)(in) = ADP + phosphate + 5 H(+)(out)
Not found in this genome: AtpI (COG3312), Atp1 (COG5756), AtpR (COG5757)
